Inositol phosphate metabolism in unclassified Muribaculaceae (metagenomic species pangenome msp_0813)
Subsystem of Gut microbiome atlas model msp_0813, a genome-scale metabolic model of unclassified Muribaculaceae (metagenomic species pangenome msp_0813). It holds 6 reactions.
The model file names no subsystems; reactions are grouped by the subsystem or pathway that their identifiers have in BiGG, VMH, KEGG or MetaCyc, so a group may be only a fragment of its pathway.

1. myo-Inositol 4-phosphate phosphahydrolase, EC 3.1.3.25
   H2O + Inositol 4-phosphate => Phosphate + H+ + L-Inositol  (cytosol)

2. 2,4,6/3,5-Pentahydroxycyclohexanone hydro-lyase, EC 4.2.1.44
   2-Inosose => H2O + DKDI  (cytosol)

3. D-myo-Inositol 1,3,4,5-tetrakisphosphate 3-phosphohydrolase, EC 3.1.3.62
   H2O + Inositol 1,3,4,5-tetrakisphosphate => Phosphate + H+ + Ins(1,4,5)P3  (cytosol)

4. 1-Phosphatidyl-D-myo-inositol inositolphosphohydrolase, EC 3.1.4.3, 4.6.1.13
   H2O + 1-Phosphatidyl-myo-inositol => Inositol 1-phosphate + 1,2-Diacyl-sn-glycerol  (cytosol)

5. myo-Inositol 1-phosphate phosphahydrolase, EC 3.1.3.25
   H2O + Inositol 1-phosphate => Phosphate + H+ + L-Inositol  (cytosol)

6. ATP:1-Phosphatidyl-1D-myo-inositol 4-phosphotransferase, EC 2.7.1.67
   ATP + 1-Phosphatidyl-myo-inositol => ADP + Phosphatidylinositol 4-phosphate  (cytosol)